A KEGG organism pathway
Organism: Nostoc punctiforme (Prokaryotes > Bacteria > Cyanobacteriota > Nostoc)
Derived from the reference map by orthology, which does not show that the pathway is active here.

Genes:
  Npun_R4372: preprotein translocase, SecY subunit [K03076]
  Npun_F5849: preprotein translocase, SecE subunit [K03073]
  Npun_R4350: preprotein translocase, SecG subunit [K03075]
  Npun_F3850: protein-export membrane protein SecD [K03072]
  Npun_F3851: protein-export membrane protein SecF [K03074]
  Npun_R1585: 60 kDa inner membrane insertion protein [K03217]
  Npun_F0949: preprotein translocase, SecA subunit [K03070; EC 7.4.2.8]
  Npun_F2857: signal recognition particle protein [K03106; EC 3.6.5.4]
  ffs (Npun_r093): 4.5S RNA, SRP RNA [K01983]
  Npun_F0081: signal recognition particle-docking protein FtsY [K03110]
  Npun_F2147: arsenite-activated ATPase ArsA [K01551; EC 7.3.2.7, 7.3.-.-]
  Npun_R4777: arsenite-activated ATPase ArsA [K01551; EC 7.3.2.7, 7.3.-.-]
  Npun_F5822: twin-arginine translocation protein, TatA/E family subunit [K03116]
  Npun_F4316: twin-arginine translocation protein, TatA/E family subunit [K03116]
  Npun_R0139: Sec-independent protein translocase, TatC subunit [K03118]
  Npun_R3875: signal peptidase I [K03100; EC 3.4.21.89]
  Npun_F5356: signal peptidase I [K03100; EC 3.4.21.89]
  Npun_R0889: lipoprotein signal peptidase [K03101; EC 3.4.23.36]

This pathway is Protein export - Nostoc punctiforme.
KEGG pathway npu03060
Class: Genetic Information Processing > Folding, sorting and degradation

The protein export is the active transport of proteins from the cytoplasm to the exterior of the cell, or to the periplasmic compartment in Gram-negative bacteria. The sec dependent pathway is the general protein export system that transports newly synthesized proteins into or across the cell membrane. The translocation channel is formed from a conserved trimeric membrane protein complex, called the Sec61/SecY complex. The twin-arginine translocation (Tat) pathway is another protein transport system that transports folded proteins in bacteria, archaea, and chloroplasts. Many Tat systems comprise three functionally different membrane proteins, TatA, TatB, and TatC, but TatA and TatE seem to have overlapping functions, with TatA having by far the more important role.
